Tetrahydrofolate interconversion in Companilactobacillus paralimentarius DSM 13238 = JCM 10415

Class: One-carbon metabolism. Proteins placed by automatic annotation (unreviewed entries).

Member: glycine hydroxymethyltransferase (EC 2.1.2.1). Genes: glyA (FD33_GL001787, A0A0R1PHJ6)
  (6R)-5,10-methylene-5,6,7,8-tetrahydrofolate + glycine + H2O = (6S)-5,6,7,8-tetrahydrofolate + L-serine [RHEA:15481]
Member: formate--tetrahydrofolate ligase (EC 6.3.4.3). Genes: fhs (FD33_GL000925, A0A0R1PJ57)
  (6S)-5,6,7,8-tetrahydrofolate + formate + ATP = (6R)-10-formyltetrahydrofolate + ADP + phosphate [RHEA:20221]
Member: methenyltetrahydrofolate cyclohydrolase (EC 3.5.4.9); methylenetetrahydrofolate dehydrogenase (NADP(+)) (EC 1.5.1.5). Genes: folD (FD33_GL001684, A0A0R1P6M8)
  (6R)-5,10-methenyltetrahydrofolate + H2O = (6R)-10-formyltetrahydrofolate + H(+) [RHEA:23700]
  (6R)-5,10-methylene-5,6,7,8-tetrahydrofolate + NADP(+) = (6R)-5,10-methenyltetrahydrofolate + NADPH [RHEA:22812]
